Urate degradation in Massilia oculi

Class: Purine metabolism. Proteins placed by automatic annotation (unreviewed entries).

Other members. Genes: DIR46_08485 (A0A2S2DHX7)
